Citrate cycle (TCA cycle) in Aeromonas bestiarum
Subsystem of Aeromonas_bestiarum_S23_bc23_testmultiplegenomes (TheMEMOLab/SalmonMicrobialGenomeAtlas_SMGA), a genome-scale metabolic model of Aeromonas bestiarum. It holds 11 reactions and 10 genes.
The model file names no subsystems; reactions are grouped by the subsystem or pathway that their identifiers have in BiGG, VMH, KEGG or MetaCyc, so a group may be only a fragment of its pathway.

reaction | equation | compartment | EC | gene rule | PMID
R_rxn00248: S malate NAD plus oxidoreductase | NAD+ + L-Malate <-> H+ + NADH + Oxaloacetate | cytosol | 1.1.1.299, 1.1.1.37 | Aeromonas_bestiarum_S23_bc23__testmultiplegenomes.RAST.CDS.3068 | -
R_rxn00256: acetyl CoA oxaloacetate C acetyltransferase thioester hydrolysing | H2O + Acetyl-CoA + Oxaloacetate -> H+ + CoA + Citrate | cytosol | 2.3.3.1, 2.3.3.16, 2.3.3.3 | Aeromonas_bestiarum_S23_bc23__testmultiplegenomes.RAST.CDS.1158 | -
R_rxn00974: citrate hydro lyase cis aconitate forming | Citrate <-> H2O + Cis-Aconitate | cytosol | 4.2.1.3, 4.2.1.4 | Aeromonas_bestiarum_S23_bc23__testmultiplegenomes.RAST.CDS.4190 | -
R_rxn01388: isocitrate hydro lyase cis aconitate forming | Isocitrate <-> H2O + Cis-Aconitate | cytosol | 4.2.1.3 | Aeromonas_bestiarum_S23_bc23__testmultiplegenomes.RAST.CDS.4190 | -
R_rxn00285: Succinate CoA ligase ADP forming | ATP + CoA + Succinate <-> ADP + Phosphate + Succinyl-CoA | cytosol | 6.2.1.5 | Aeromonas_bestiarum_S23_bc23__testmultiplegenomes.RAST.CDS.1166 and Aeromonas_bestiarum_S23_bc23__testmultiplegenomes.RAST.CDS.1167 | -
R_rxn01872: succinyl CoA enzyme N6 dihydrolipoyllysine S succinyltransferase | Succinyl-CoA + Dihydrolipoamide <-> CoA + S-Succinyldihydrolipoamide | cytosol | 2.3.1.61 | Aeromonas_bestiarum_S23_bc23__testmultiplegenomes.RAST.CDS.1165 | -
R_rxn02376: R03316 | 3-Carboxy-1-hydroxypropyl-ThPP + Lipoamide <-> Thiamine diphosphate + S-Succinyldihydrolipoamide | cytosol | 1.2.4.2 | Aeromonas_bestiarum_S23_bc23__testmultiplegenomes.RAST.CDS.1164 | -
R_rxn00441: R00621 | H+ + Thiamine diphosphate + 2-Oxoglutarate -> CO2 + 3-Carboxy-1-hydroxypropyl-ThPP | cytosol | 1.2.4.2 | Aeromonas_bestiarum_S23_bc23__testmultiplegenomes.RAST.CDS.1164 | -
R_rxn00799: S malate hydro lyase fumarate forming | L-Malate <-> H2O + Fumarate | cytosol | 4.2.1.2 | Aeromonas_bestiarum_S23_bc23__testmultiplegenomes.RAST.CDS.239 or Aeromonas_bestiarum_S23_bc23__testmultiplegenomes.RAST.CDS.1238 | -
R_rxn01387: Isocitrate NADP plus oxidoreductase | NADP+ + Isocitrate <-> H+ + NADPH + Oxalatosuccinate(3-) | cytosol | 1.1.1.42 | Aeromonas_bestiarum_S23_bc23__testmultiplegenomes.RAST.CDS.2196 | -
R_rxn00199: oxalosuccinate carboxy lyase 2 oxoglutarate forming | H+ + Oxalatosuccinate(3-) -> CO2 + 2-Oxoglutarate | cytosol | 1.1.1.42, 4.1.1.- | Aeromonas_bestiarum_S23_bc23__testmultiplegenomes.RAST.CDS.2196 | -

Genes: Aeromonas_bestiarum_S23_bc23__testmultiplegenomes.RAST.CDS.2196, Aeromonas_bestiarum_S23_bc23__testmultiplegenomes.RAST.CDS.3068, Aeromonas_bestiarum_S23_bc23__testmultiplegenomes.RAST.CDS.1158, Aeromonas_bestiarum_S23_bc23__testmultiplegenomes.RAST.CDS.1166, Aeromonas_bestiarum_S23_bc23__testmultiplegenomes.RAST.CDS.1167, Aeromonas_bestiarum_S23_bc23__testmultiplegenomes.RAST.CDS.1164, Aeromonas_bestiarum_S23_bc23__testmultiplegenomes.RAST.CDS.239, Aeromonas_bestiarum_S23_bc23__testmultiplegenomes.RAST.CDS.1238, Aeromonas_bestiarum_S23_bc23__testmultiplegenomes.RAST.CDS.4190, Aeromonas_bestiarum_S23_bc23__testmultiplegenomes.RAST.CDS.1165